L-leucine biosynthesis in Antricoccus suffuscus

Class: Amino-acid biosynthesis. Proteins placed by automatic annotation (unreviewed entries).

Sub-pathway: L-leucine from 3-methyl-2-oxobutanoate
Step 1 of 4: 2-isopropylmalate synthase (EC 2.3.3.13). Genes: leuA (CLV47_103101, A0A2T1A363)
  3-methyl-2-oxobutanoate + acetyl-CoA + H2O = (2S)-2-isopropylmalate + CoA + H(+) [RHEA:21524]
Step 2 of 4: 3-isopropylmalate dehydratase (EC 4.2.1.33). Genes: leuC (CLV47_102170, A0A2T1A4F4), leuD (CLV47_102171, A0A2T1A4F8)
  (2R,3S)-3-isopropylmalate = (2S)-2-isopropylmalate [RHEA:32287]
Step 4 of 4: branched-chain-amino-acid transaminase (EC 2.6.1.42). Genes: CLV47_102269 (A0A2T1A4Q0)
  L-leucine + 2-oxoglutarate = 4-methyl-2-oxopentanoate + L-glutamate [RHEA:18321]
  L-isoleucine + 2-oxoglutarate = (S)-3-methyl-2-oxopentanoate + L-glutamate [RHEA:24801]
  L-valine + 2-oxoglutarate = 3-methyl-2-oxobutanoate + L-glutamate [RHEA:24813]
